# Progesterone-mediated oocyte maturation - Buceros rhinoceros silvestris (rhinoceros hornbill)
KEGG pathway brhi04914
Organism: Buceros rhinoceros silvestris (rhinoceros hornbill) (Eukaryotes > Animals > Birds > other Telluraves)
Genes are placed on KEGG's reference pathway by orthology. The organism may not use every step.
Class: Organismal Systems > Endocrine system

## Interactions and regulation (reference wiring, genes placed by orthology)
- SPDYA activates CDK1.
- 104491853 [GNAI]/104498228 [GNAI]/104501917 [GNAI] inhibits ADCY3/ADCY5/ADCY9.
- ADCY3/ADCY5/ADCY9 is linked to 104492966 [PKA] via 3',5'-Cyclic AMP.
- AURKA activates CPEB4 group (CPEB4, CPEB2, CPEB1, 104494642 [CPEB]) by phosphorylation.
- HSP90AA1 activates MOS.
- MOS activates MAP2K1 by phosphorylation.
- MAP2K1 activates MAPK1 by phosphorylation.
- MAPK1 activates RPS6KA1 group (RPS6KA1, RPS6KA2, RPS6KA3, 104498369 [RPS6KA]) by phosphorylation.
- RPS6KA1 group activates BUB1 by phosphorylation.
- BUB1 acts indirectly on MAD2L1/MAD2L2.
- MAD2L1/MAD2L2 inhibits FZR1.
- FZR1 acts indirectly on ANAPC1 group (ANAPC1, ANAPC2, CDC27, ANAPC4, ANAPC5, CDC16, ANAPC7, CDC23, ANAPC10, ANAPC13, ANAPC16).
- PLK1 activates 104495683 [CDC25A] by phosphorylation.
- 104495683 [CDC25A] activates CDK1 by dephosphorylation.
- INS activates IGF1R.
- IGF1R acts indirectly on PIK3R1 group (PIK3R1, PIK3R3, PIK3CA, PIK3CB, PIK3CD, 104499813 [PIK3R1_2_3]) and KRAS.
- PIK3R1 group is linked to AKT1/104495793 [AKT] via Phosphatidylinositol-3,4,5-trisphosphate/1-Phosphatidyl-1D-myo-inositol 3,4-bisphosphate.
- AKT1/104495793 [AKT] activates PDE3B by phosphorylation.
- KRAS activates BRAF/RAF1.
- IGF1 activates IGF1R.
- CCNB1 binds CDK1.

## Genes
- PIK3R1 (104495015): phosphatidylinositol 3-kinase regulatory subunit alpha isoform X1 [K02649]
- 104499813: LOW QUALITY PROTEIN: phosphatidylinositol 3-kinase regulatory subunit beta-like [K02649]
- PIK3R3 (104502170): phosphatidylinositol 3-kinase regulatory subunit gamma [K02649]
- PIK3CA (104493463): phosphatidylinositol 4,5-bisphosphate 3-kinase catalytic subunit alpha isoform [K00922; EC 2.7.1.153]
- PIK3CB (104495091): phosphatidylinositol 4,5-bisphosphate 3-kinase catalytic subunit beta isoform [K00922; EC 2.7.1.153]
- PIK3CD (104495564): phosphatidylinositol 4,5-bisphosphate 3-kinase catalytic subunit delta isoform [K00922; EC 2.7.1.153]
- MAPK9 (104490313): mitogen-activated protein kinase 9 isoform X1 [K04440; EC 2.7.11.24]
- MAPK8 (104494032): mitogen-activated protein kinase 8 isoform X1 [K04440; EC 2.7.11.24]
- 104495861: mitogen-activated protein kinase 10 isoform X1 [K04440; EC 2.7.11.24]
- MAPK13 (104489576): mitogen-activated protein kinase 13 [K04441; EC 2.7.11.24]
- MAPK12 (104491252): mitogen-activated protein kinase 12 [K04441; EC 2.7.11.24]
- 104492731: mitogen-activated protein kinase 11-like [K04441; EC 2.7.11.24]
- 104500087: mitogen-activated protein kinase 14 [K04441; EC 2.7.11.24]
- 104491853: guanine nucleotide-binding protein G(k) subunit alpha [K04630]
- 104498228: guanine nucleotide-binding protein G(i) subunit alpha-2 [K04630]
- 104501917: guanine nucleotide-binding protein G(i) subunit alpha-1 [K04630]
- ADCY3 (104500202): adenylate cyclase type 3 [K08043; EC 4.6.1.1]
- ADCY5 (104493718): adenylate cyclase type 5 [K08045; EC 4.6.1.1]
- ADCY9 (104495892): adenylate cyclase type 9 [K08049; EC 4.6.1.1]
- 104492966: cAMP-dependent protein kinase catalytic subunit beta isoform X1 [K04345; EC 2.7.11.11]
- AURKA (104495184): aurora kinase A [K11481; EC 2.7.11.1]
- CPEB4 (104489816): cytoplasmic polyadenylation element-binding protein 4 [K02602]
- CPEB2 (104490930): cytoplasmic polyadenylation element-binding protein 2 [K02602]
- 104494642: cytoplasmic polyadenylation element-binding protein 3-like [K02602]
- CPEB1 (104499638): LOW QUALITY PROTEIN: cytoplasmic polyadenylation element-binding protein 1 [K02602]
- SPDYA (104502358): speedy protein A [K08694]
- CDK1 (104492527): cyclin-dependent kinase 1 [K02087; EC 2.7.11.22, 2.7.11.23]
- CCNA2 (104490941): cyclin-A2 [K06627]
- CCNA1 (104494065): cyclin-A1 [K06627]
- MOS (104487828): proto-oncogene serine/threonine-protein kinase mos [K04367; EC 2.7.11.1]
- HSP90AA1 (104491958): heat shock protein HSP 90-alpha [K04079]
- MAP2K1 (104490724): dual specificity mitogen-activated protein kinase kinase 1 [K04368; EC 2.7.12.2]
- MAPK1 (104490261): mitogen-activated protein kinase 1 [K04371; EC 2.7.11.24]
- RPS6KA1 (104493412): ribosomal protein S6 kinase alpha-1 [K04373; EC 2.7.11.1]
- 104498369: ribosomal protein S6 kinase alpha-6 [K04373; EC 2.7.11.1]
- RPS6KA2 (104501865): ribosomal protein S6 kinase alpha-2 [K04373; EC 2.7.11.1]
- RPS6KA3 (104502218): ribosomal protein S6 kinase alpha-3 [K04373; EC 2.7.11.1]
- CCNB1 (104496087): G2/mitotic-specific cyclin-B1 [K05868]
- CCNB2 (104488082): G2/mitotic-specific cyclin-B2 [K21770]
- STK10 (104491643): serine/threonine-protein kinase 10 [K08837; EC 2.7.11.1]
- PLK1 (104501985): serine/threonine-protein kinase PLK1 [K06631; EC 2.7.11.21]
- 104495683: LOW QUALITY PROTEIN: M-phase inducer phosphatase 1-like [K06645; EC 3.1.3.48]
- INS (104488944): insulin [K04526]
- IGF1 (104499498): insulin-like growth factor I [K05459]
- IGF1R (104492992): insulin-like growth factor 1 receptor [K05087; EC 2.7.10.1]
- 104495793: RAC-gamma serine/threonine-protein kinase [K04456; EC 2.7.11.1]
- AKT1 (104495857): RAC-alpha serine/threonine-protein kinase isoform X1 [K04456; EC 2.7.11.1]
- PDE3B (104498578): cGMP-inhibited 3',5'-cyclic phosphodiesterase B [K13296; EC 3.1.4.17]
- KRAS (104497670): GTPase KRas isoform X1 [K07827]
- BRAF (104500203): serine/threonine-protein kinase B-raf isoform X1 [K04365; EC 2.7.11.1]
- RAF1 (104494904): RAF proto-oncogene serine/threonine-protein kinase [K04366; EC 2.7.11.1]
- BUB1 (104491412): mitotic checkpoint serine/threonine-protein kinase BUB1 [K02178; EC 2.7.11.1]
- MAD2L1 (104494931): mitotic spindle assembly checkpoint protein MAD2A [K02537]
- MAD2L2 (104491531): mitotic spindle assembly checkpoint protein MAD2B [K13728]
- FZR1 (104495634): fizzy-related protein homolog isoform X1 [K03364]
- ANAPC1 (104490415): anaphase-promoting complex subunit 1 [K03348]
- ANAPC2 (104493044): anaphase-promoting complex subunit 2 [K03349]
- CDC27 (104496409): cell division cycle protein 27 homolog [K03350]
- ANAPC4 (104488980): anaphase-promoting complex subunit 4 [K03351]
- ANAPC5 (104490420): anaphase-promoting complex subunit 5 isoform X1 [K03352]
- CDC16 (104501167): cell division cycle protein 16 homolog [K03353]
- ANAPC7 (104489453): anaphase-promoting complex subunit 7 [K03354]
- CDC23 (104491158): cell division cycle protein 23 homolog [K03355]
- ANAPC10 (104501771): anaphase-promoting complex subunit 10 [K03357]
- ANAPC13 (104488684): anaphase-promoting complex subunit 13 [K12456]
- ANAPC16 (104495290): anaphase-promoting complex subunit 16 isoform X1 [K25229]
